Organism: Epilithonimonas mollis. Proteins placed by automatic annotation (unreviewed entries).

Member: UDP-3-O-(3-hydroxymyristoyl)glucosamine N-acyltransferase (EC 2.3.1.191). Genes: lpxD (SAMN05444371_0803, A0A1M6P1U0)
  a UDP-3-O-[(3R)-3-hydroxyacyl]-alpha-D-glucosamine + a (3R)-hydroxyacyl-[ACP] = a UDP-2-N,3-O-bis[(3R)-3-hydroxyacyl]-alpha-D-glucosamine + holo-[ACP] + H(+) [RHEA:53836]

Pathway: LPS lipid A biosynthesis (bacterial outer membrane biogenesis) in Epilithonimonas mollis.
